Pyrroloquinoline quinone biosynthesis in Vreelandella maris

Class: Cofactor biosynthesis. Proteins placed by automatic annotation (unreviewed entries).

Member: pyrroloquinoline-quinone synthase (EC 1.3.3.11). Genes: pqqC (HUO07_02095, A0A7Y6R9P2)
  6-(2-amino-2-carboxyethyl)-7,8-dioxo-1,2,3,4,7,8-hexahydroquinoline-2,4-dicarboxylate + 3 O2 = pyrroloquinoline quinone + 2 H2O2 + 2 H2O + H(+) [RHEA:10692]
Member: PqqA peptide cyclase (EC 1.21.98.4). Genes: pqqE (HUO07_02085, A0A7Y6V7J9)
  [PQQ precursor protein] + S-adenosyl-L-methionine = E-Y cross-linked-[PQQ precursor protein] + 5'-deoxyadenosine + L-methionine + H(+) [RHEA:56836]
Other members. Genes: pqqA (HUO07_02105, A0A7Y6R9Q1), pqqB (HUO07_02100, A0A7Y6R9S3), pqqD (HUO07_02090, A0A7Y6V843)
